L-methionine biosynthesis via de novo pathway in Sinorhizobium fredii NGR234

Class: Amino-acid biosynthesis. Proteins placed by automatic annotation (unreviewed entries).

Sub-pathway: L-homocysteine from O-succinyl-L-homoserine
Step 1 of 1. Genes: metZ (NGR_c01560, C3MFC1)
  O-succinyl-L-homoserine + hydrogen sulfide = L-homocysteine + succinate [RHEA:27826]

Sub-pathway: L-homoserine from L-aspartate
Step 1 of 3: aspartate kinase (EC 2.7.2.4). Genes: lysC (NGR_c26590, C3MHQ7)
  L-aspartate + ATP = 4-phospho-L-aspartate + ADP [RHEA:23776]
Step 2 of 3: aspartate-semialdehyde dehydrogenase (EC 1.2.1.11). Genes: asd (NGR_c33220, Q9AEN7)
  L-aspartate 4-semialdehyde + phosphate + NADP(+) = 4-phospho-L-aspartate + NADPH + H(+) [RHEA:24284]
Step 3 of 3: homoserine dehydrogenase (EC 1.1.1.3). Genes: thrA (NGR_b07030, C3KQ03)
  L-homoserine + NADP(+) = L-aspartate 4-semialdehyde + NADPH + H(+) [RHEA:15761]

Sub-pathway: L-methionine from L-homocysteine (MetH route)
Step 1 of 1: methionine synthase (EC 2.1.1.13). Genes: metH (NGR_c30540, C3M978)
  (6S)-5-methyl-5,6,7,8-tetrahydrofolate + L-homocysteine = (6S)-5,6,7,8-tetrahydrofolate + L-methionine [RHEA:11172]

Not placed at a step:
Other members. Genes: thrA (NGR_c14020, C3MBW9)
